7,8-dihydroneopterin triphosphate biosynthesis in Dinoponera quadriceps

Class: Cofactor biosynthesis. Proteins placed by automatic annotation (unreviewed entries).

Sub-pathway: 7,8-dihydroneopterin triphosphate from GTP
Step 1 of 1: GTP cyclohydrolase I (EC 3.5.4.16). Genes: LOC106742795 (A0A6P3WZM9)
  GTP + H2O = 7,8-dihydroneopterin 3'-triphosphate + formate + H(+) [RHEA:17473]
